Cell cycle organisation > mitosis and meiosis > chromosome segregation > centromere assembly and maintenance > histone H3 variant (CENH3)
Elaeis guineensis, MapMan bin assignment (PLAZA 5.0)

Identifier: 13.3.2.2.3
Parent bin: Cell cycle organisation > mitosis and meiosis > chromosome segregation > centromere assembly and maintenance

Genes assigned to this bin (1):
- p5.00_sc00015_p0133
